A KEGG organism pathway
Organism: Methanomethylovorans hollandica (Prokaryotes > Archaea > Methanobacteriota > Methanomethylovorans)
Derived from the reference map by orthology, which does not show that the pathway is active here.

## Genes
* Metho_2033: 3-methyladenine DNA glycosylase/8-oxoguanine DNA glycosylase [K03660; EC 3.2.2.-, 4.2.99.18]
* Metho_0260: putative endoIII-related endonuclease [K10773; EC 3.2.2.-, 4.2.99.18]
* Metho_2442: endonuclease III [K10773; EC 3.2.2.-, 4.2.99.18]
* Metho_0458: proliferating cell nuclear antigen PCNA [K04802]
* Metho_0147: flap structure-specific endonuclease [K04799; EC 3.1.-.-]
* Metho_1282: flap structure-specific endonuclease [K04799; EC 3.1.-.-]
* Metho_1681: ATP-dependent DNA ligase I [K10747; EC 6.5.1.1, 6.5.1.6, 6.5.1.7]
* Metho_1844: uracil-DNA glycosylase, family 4 [K21929; EC 3.2.2.27]
* Metho_1742: exodeoxyribonuclease III [K01142; EC 3.1.11.2]
* Metho_2288: endonuclease IV [K01151; EC 3.1.21.2]
* Metho_1105: single-stranded DNA-specific exonuclease [K07462; EC 3.1.-.-]
* Metho_1846: single-stranded DNA-specific exonuclease [K07462; EC 3.1.-.-]
* Metho_2068: single-stranded DNA-specific exonuclease [K07462; EC 3.1.-.-]
* Metho_2670: single-stranded DNA-specific exonuclease [K07462; EC 3.1.-.-]

The pathway described above: Base excision repair - Methanomethylovorans hollandica
KEGG pathway mhz03410
Class: Genetic Information Processing > Replication and repair

Base excision repair (BER) is the predominant DNA damage repair pathway for the processing of small base lesions, derived from oxidation and alkylation damages. BER is normally defined as DNA repair initiated by lesion-specific DNA glycosylases and completed by either of the two sub-pathways: short-patch BER where only one nucleotide is replaced and long-patch BER where 2-13 nucleotides are replaced. Each sub-pathway of BER relies on the formation of protein complexes that assemble at the site of the DNA lesion and facilitate repair in a coordinated fashion. This process of complex formation appears to provide an increase in specificity and efficiency to the BER pathway, thereby facilitating the maintenance of genome integrity by preventing the accumulation of highly toxic repair intermediates.
